Pathway: Homologous recombination - Caldicellulosiruptor acetigenus 6A
KEGG pathway clc03440
Organism: Caldicellulosiruptor acetigenus 6A (Prokaryotes > Bacteria > other Bacillota > Caldicellulosiruptor)
Genes are placed on KEGG's reference pathway by orthology. The organism may not use every step.
Class: Genetic Information Processing > Replication and repair

Genes:
  Calla_0893: single-stranded-DNA-specific exonuclease RecJ [K07462; EC 3.1.-.-]
  Calla_1867: single-strand binding protein [K03111]
  Calla_0003: DNA replication and repair protein recF [K03629]
  Calla_0781: DNA repair protein recO [K03584]
  Calla_0555: Recombination protein recR [K06187]
  Calla_1358: Protein recA [K03553]
  Calla_0811: DNA polymerase I [K02335; EC 2.7.7.7]
  Calla_0525: Holliday junction ATP-dependent DNA helicase ruvA [K03550]
  Calla_0526: Holliday junction DNA helicase RuvB domain-containing protein [K03551; EC 5.6.2.4]
  Calla_0524: Crossover junction endodeoxyribonuclease ruvC [K01159; EC 3.1.21.10]
  Calla_0612: ATP-dependent DNA helicase RecG [K03655; EC 5.6.2.4]
  Calla_1315: putative transcriptional regulator [K03655; EC 5.6.2.4]
  Calla_2430: helicase, RecD/TraA family [K03581; EC 3.1.11.5]
  Calla_0650: DNA polymerase III, alpha subunit [K02337; EC 2.7.7.7]
  Calla_1466: DNA polymerase III polC-type [K03763; EC 2.7.7.7]
  Calla_0002: DNA polymerase III, beta subunit [K02338; EC 2.7.7.7]
  Calla_1879: DNA polymerase III, subunits gamma and tau [K02343; EC 2.7.7.7]
  Calla_1556: DNA polymerase III, delta subunit [K02340; EC 2.7.7.7]
  Calla_1205: DNA-directed DNA polymerase [K02341; EC 2.7.7.7]
  Calla_0455: primosomal protein N' [K04066; EC 5.6.2.4]
